Organism: Desulfopila aestuarii DSM 18488. Proteins placed by automatic annotation (unreviewed entries).

Sub-pathway: CTP from cytidine
Step 1 of 3: uridine/cytidine kinase (EC 2.7.1.48). Genes: udk (SAMN02745220_01756, A0A1M7Y4C7)
  cytidine + ATP = CMP + ADP + H(+) [RHEA:24674]
  uridine + ATP = UMP + ADP + H(+) [RHEA:16825]

Pathway: CTP biosynthesis via salvage pathway (pyrimidine metabolism) in Desulfopila aestuarii DSM 18488.
